Organism: Actinopolyspora alba. Proteins placed by automatic annotation (unreviewed entries).

Member: enoyl-[acyl-carrier-protein] reductase (NADH) (EC 1.3.1.9). Genes: SAMN04487819_106264 (A0A1I1X2F4)
  a 2,3-saturated acyl-[ACP] + NAD(+) = a (2E)-enoyl-[ACP] + NADH + H(+) [RHEA:10240]

Pathway: mycolic acid biosynthesis (lipid metabolism) in Actinopolyspora alba.
